C5-Branched dibasic acid metabolism - Paraburkholderia acidiphila
KEGG pathway pacp00660
Organism: Paraburkholderia acidiphila (Prokaryotes > Bacteria > Betaproteobacteria > Paraburkholderia)
The steps and any description are KEGG's general ones. This genome's genes are matched to them by orthology.
Class: Metabolism > Carbohydrate metabolism

Isoleucine biosynthesis, pyruvate => 2-oxobutanoate (module M00535, partly present)
(1) Pyruvate => (R)-2-Methylmalate. Reaction R07399. No gene is listed for this step.
(2) (R)-2-Methylmalate <=> 2-Methylmaleate. (R)-2-Methylmalate <=> 2-Methylmaleate + H2O (R03896, EC 4.2.1.35). Catalysed by 3-isopropylmalate/(R)-2-methylmalate dehydratase large subunit: leuC (FAZ97_22285), FAZ97_30250, leuC (FAZ97_32930); 3-isopropylmalate/(R)-2-methylmalate dehydratase small subunit: leuD (FAZ97_22280), leuD (FAZ97_32925).
(3) 2-Methylmaleate <=> D-erythro-3-Methylmalate. 2-Methylmaleate + H2O <=> D-erythro-3-Methylmalate (R03898, EC 4.2.1.35). Catalysed by 3-isopropylmalate/(R)-2-methylmalate dehydratase large subunit: leuC, FAZ97_30250; 3-isopropylmalate/(R)-2-methylmalate dehydratase small subunit: leuD.
(4) D-erythro-3-Methylmalate <=> 2-Oxobutanoate. 2-Oxobutanoate + CO2 + NADH + H+ <=> D-erythro-3-Methylmalate + NAD+ (R00994, EC 1.1.1.85). Catalysed by 3-isopropylmalate dehydrogenase: leuB (FAZ97_22275).

Further reactions
Pyruvate => Parapyruvate. Parapyruvate <=> 2 Pyruvate (R00008, EC 4.1.3.17). Catalysed by 4-hydroxy-4-methyl-2-oxoglutarate aldolase: ligK (FAZ97_33680).
Pyruvate => (S)-2-Acetolactate. (S)-2-Acetolactate + CO2 <=> 2 Pyruvate (R00226, EC 2.2.1.6). Catalysed by acetolactate synthase I/II/III large subunit: FAZ97_04230, FAZ97_04495, FAZ97_14040, FAZ97_21465, ilvB (FAZ97_30330), FAZ97_32810, FAZ97_34670; acetolactate synthase I/III small subunit: ilvN (FAZ97_04500).
Itaconate <=> Itaconyl-CoA. ATP + Itaconate + CoA <=> ADP + Orthophosphate + Itaconyl-CoA (R02404, EC 6.2.1.5). Catalysed by succinyl-CoA synthetase alpha subunit: sucD (FAZ97_11665), FAZ97_15570; succinyl-CoA synthetase beta subunit: sucC (FAZ97_11670), FAZ97_15575.
Itaconyl-CoA <=> Itaconate. Succinyl-CoA + Itaconate <=> Succinate + Itaconyl-CoA (R02407, EC 2.8.3.-). Catalysed by itaconate CoA-transferase: FAZ97_08805.
(S)-2-Methylmalate <=> (3S)-Citramalyl-CoA. Succinyl-CoA + (S)-2-Methylmalate <=> Succinate + (3S)-Citramalyl-CoA (R03154, EC 2.8.3.22). Catalysed by itaconate CoA-transferase: FAZ97_08805.
